Thiamine metabolism - Bifidobacterium dentium Bd1
KEGG pathway bde00730
Organism: Bifidobacterium dentium Bd1 (Prokaryotes > Bacteria > Actinomycetota > Bifidobacterium)
Genes are placed on KEGG's reference pathway by orthology. The organism may not use every step.
Class: Metabolism > Metabolism of cofactors and vitamins

Thiamine salvage pathway, HMP/HET => TMP (module M00899, partly present)
(1) 5-(2-Hydroxyethyl)-4-methylthiazole => 4-Methyl-5-(2-phosphooxyethyl)thiazole. ATP + 5-(2-Hydroxyethyl)-4-methylthiazole <=> ADP + 4-Methyl-5-(2-phosphooxyethyl)thiazole (R04448, EC 2.7.1.50). Catalysed by hydroxyethylthiazole kinase: thiM (BDP_1597).
(2) New starting compound: 4-Amino-5-hydroxymethyl-2-methylpyrimidine => 4-Amino-2-methyl-5-(phosphooxymethyl)pyrimidine. ATP + 4-Amino-5-hydroxymethyl-2-methylpyrimidine <=> ADP + 4-Amino-2-methyl-5-(phosphooxymethyl)pyrimidine (R03471, EC 2.7.1.49). Catalysed by hydroxymethylpyrimidine/phosphomethylpyrimidine kinase: thiD (BDP_1599).
(3) 4-Amino-2-methyl-5-(phosphooxymethyl)pyrimidine => 4-Amino-5-hydroxymethyl-2-methylpyrimidine diphosphate. ATP + 4-Amino-2-methyl-5-(phosphooxymethyl)pyrimidine <=> ADP + 4-Amino-5-hydroxymethyl-2-methylpyrimidine diphosphate (R04509, EC 2.7.4.7). Catalysed by hydroxymethylpyrimidine/phosphomethylpyrimidine kinase: thiD.
(4) 4-Amino-5-hydroxymethyl-2-methylpyrimidine diphosphate + 4-Methyl-5-(2-phosphooxyethyl)thiazole => Thiamin monophosphate. Reaction R03223. No gene is listed for this step.

Further reactions
* Sulfur-carrier protein => Adenylyl-[sulfur-carrier protein]. Sulfur-carrier protein + ATP <=> Adenylyl-[sulfur-carrier protein] + Diphosphate (R07459, EC 2.7.7.73). Catalysed by sulfur carrier protein ThiS adenylyltransferase: thiF (BDP_0148).
* 1-Deoxy-D-xylulose 5-phosphate + Iminoglycine + Thiocarboxy-[sulfur-carrier protein] => 2-[(2R,5Z)-2-Carboxy-4-methylthiazol-5(2H)-ylidene]ethyl phosphate. 1-Deoxy-D-xylulose 5-phosphate + Iminoglycine + Thiocarboxy-[sulfur-carrier protein] <=> 2-[(2R,5Z)-2-Carboxy-4-methylthiazol-5(2H)-ylidene]ethyl phosphate + Sulfur-carrier protein + 2 H2O (R10247, EC 2.8.1.10). Catalysed by thiazole synthase: thiG (BDP_0147).
* Aminoimidazole ribotide => 4-Amino-2-methyl-5-(phosphooxymethyl)pyrimidine. Aminoimidazole ribotide + S-Adenosyl-L-methionine <=> 4-Amino-2-methyl-5-(phosphooxymethyl)pyrimidine + 5'-Deoxyadenosine + L-Methionine + Formate + CO (R03472, EC 4.1.99.17). Catalysed by phosphomethylpyrimidine synthase: thiC (BDP_1598).
* Thiamin monophosphate => Thiamine. Thiamin monophosphate + H2O <=> Thiamine + Orthophosphate (R02135, EC 3.1.3.1). Catalysed by alkaline phosphatase: BDP_2181.
* Thiamine => Thiamin diphosphate. ATP + Thiamine <=> AMP + Thiamin diphosphate (R00619, EC 2.7.6.2). Catalysed by thiamine pyrophosphokinase: BDP_1513.
* Thiamin diphosphate => Thiamin triphosphate. Thiamin diphosphate + ADP <=> Thiamin triphosphate + AMP (R11319, EC 2.7.4.3). Catalysed by adenylate kinase: adk (BDP_0452).
* Thiamine => 4-Amino-5-hydroxymethyl-2-methylpyrimidine + 5-(2-Hydroxyethyl)-4-methylthiazole. Thiamine + H2O <=> 4-Amino-5-hydroxymethyl-2-methylpyrimidine + 5-(2-Hydroxyethyl)-4-methylthiazole + H+ (R02133, EC 3.5.99.2). Catalysed by thiaminase (transcriptional activator TenA): tenA (BDP_1341), tenA (BDP_2140).
* 4-Amino-5-aminomethyl-2-methylpyrimidine => 4-Amino-5-hydroxymethyl-2-methylpyrimidine. 4-Amino-5-aminomethyl-2-methylpyrimidine + H2O <=> 4-Amino-5-hydroxymethyl-2-methylpyrimidine + Ammonia (R09993, EC 3.5.99.2). Catalysed by thiaminase (transcriptional activator TenA): tenA.
* D-Glyceraldehyde 3-phosphate + Pyruvate => 1-Deoxy-D-xylulose 5-phosphate. Pyruvate + D-Glyceraldehyde 3-phosphate <=> 1-Deoxy-D-xylulose 5-phosphate + CO2 (R05636, EC 2.2.1.7). Catalysed by 1-deoxy-D-xylulose-5-phosphate synthase: dxs (BDP_0712).
